One subsystem of Lelliottia_amnigena_S4_bc4__testmultiplegenomes_RAST_fbamodel_SEED_model (TheMEMOLab/SalmonMicrobialGenomeAtlas_SMGA), a genome-scale metabolic model of Lelliottia amnigena: 205 reactions and 368 genes (part 2 of 2).
The model file names no subsystems; reactions are grouped by the subsystem or pathway that their identifiers have in BiGG, VMH, KEGG or MetaCyc, so a group may be only a fragment of its pathway.

96. putrescine transport via ABC system, EC 3.6.3.31
   H2O [cytosol_0] + ATP [cytosol_0] + Putrescine [extracellular_0] -> ADP [cytosol_0] + Phosphate [cytosol_0] + H+ [cytosol_0] + Putrescine [cytosol_0]
   Genes: (Lelliottia_amnigena_S4_bc4__testmultiplegenomes.RAST.CDS.3765 and Lelliottia_amnigena_S4_bc4__testmultiplegenomes.RAST.CDS.3766 and Lelliottia_amnigena_S4_bc4__testmultiplegenomes.RAST.CDS.3767) or Lelliottia_amnigena_S4_bc4__testmultiplegenomes.RAST.CDS.4044 or Lelliottia_amnigena_S4_bc4__testmultiplegenomes.RAST.CDS.4043 or Lelliottia_amnigena_S4_bc4__testmultiplegenomes.RAST.CDS.3764 or Lelliottia_amnigena_S4_bc4__testmultiplegenomes.RAST.CDS.4046 or Lelliottia_amnigena_S4_bc4__testmultiplegenomes.RAST.CDS.4045

97. D glucuronate transport via proton symport reversible, EC 2.A.1.14.-
   H+ [extracellular_0] + Glucuronate [extracellular_0] <-> H+ [cytosol_0] + Glucuronate [cytosol_0]
   Genes: Lelliottia_amnigena_S4_bc4__testmultiplegenomes.RAST.CDS.1718 or Lelliottia_amnigena_S4_bc4__testmultiplegenomes.RAST.CDS.3729

98. Xanthine ion-coupled transport, EC 2.A.40.-.-
   H+ [extracellular_0] + XAN [extracellular_0] <-> H+ [cytosol_0] + XAN [cytosol_0]
   Genes: Lelliottia_amnigena_S4_bc4__testmultiplegenomes.RAST.CDS.2480 or Lelliottia_amnigena_S4_bc4__testmultiplegenomes.RAST.CDS.2480

99. L-asparagine transport in via proton symport
   H+ [extracellular_0] + L-Asparagine [extracellular_0] <-> H+ [cytosol_0] + L-Asparagine [cytosol_0]
   Genes: Lelliottia_amnigena_S4_bc4__testmultiplegenomes.RAST.CDS.100 or Lelliottia_amnigena_S4_bc4__testmultiplegenomes.RAST.CDS.99

100. 3-phenylpropionate transport via proton symport, reversible (periplasm)
   H+ [extracellular_0] + Phenylpropanoate [extracellular_0] <-> H+ [cytosol_0] + Phenylpropanoate [cytosol_0]
   Genes: Lelliottia_amnigena_S4_bc4__testmultiplegenomes.RAST.CDS.1124

101. deoxyinosine transport in via proton symport (periplasm)
   H+ [extracellular_0] + Deoxyinosine [extracellular_0] <-> H+ [cytosol_0] + Deoxyinosine [cytosol_0]
   Genes: Lelliottia_amnigena_S4_bc4__testmultiplegenomes.RAST.CDS.1538

102. L arabinose transport via ABC system
   H2O [cytosol_0] + ATP [cytosol_0] + L-Arabinose [extracellular_0] -> ADP [cytosol_0] + Phosphate [cytosol_0] + H+ [cytosol_0] + L-Arabinose [cytosol_0]
   Genes: Lelliottia_amnigena_S4_bc4__testmultiplegenomes.RAST.CDS.504 or (Lelliottia_amnigena_S4_bc4__testmultiplegenomes.RAST.CDS.502 or Lelliottia_amnigena_S4_bc4__testmultiplegenomes.RAST.CDS.503) or Lelliottia_amnigena_S4_bc4__testmultiplegenomes.RAST.CDS.501

103. ATP phosphohydrolase disaccharide importing, EC 3.6.3.18
   H2O [cytosol_0] + ATP [cytosol_0] + Amylotriose [extracellular_0] -> ADP [cytosol_0] + Phosphate [cytosol_0] + H+ [cytosol_0] + Amylotriose [cytosol_0]
   Genes: Lelliottia_amnigena_S4_bc4__testmultiplegenomes.RAST.CDS.2666 or Lelliottia_amnigena_S4_bc4__testmultiplegenomes.RAST.CDS.2665

104. D galacturonate transport via proton symport reversible, EC 2.A.1.14.-
   H+ [extracellular_0] + D-Galacturonate [extracellular_0] <-> H+ [cytosol_0] + D-Galacturonate [cytosol_0]
   Genes: Lelliottia_amnigena_S4_bc4__testmultiplegenomes.RAST.CDS.1718 or Lelliottia_amnigena_S4_bc4__testmultiplegenomes.RAST.CDS.3729

105. D alanine transport via proton symport, EC 2.A.3.1.-
   H+ [extracellular_0] + D-Alanine [extracellular_0] <-> H+ [cytosol_0] + D-Alanine [cytosol_0]
   Genes: Lelliottia_amnigena_S4_bc4__testmultiplegenomes.RAST.CDS.2815 or Lelliottia_amnigena_S4_bc4__testmultiplegenomes.RAST.CDS.2815

106. ATP phosphohydrolase polar amino acid importing, EC 3.6.3.21
   H2O [cytosol_0] + ATP [cytosol_0] + L-Aspartate [extracellular_0] -> ADP [cytosol_0] + Phosphate [cytosol_0] + L-Aspartate [cytosol_0] + H+ [cytosol_0]
   Genes: Lelliottia_amnigena_S4_bc4__testmultiplegenomes.RAST.CDS.3591 or Lelliottia_amnigena_S4_bc4__testmultiplegenomes.RAST.CDS.3593 or Lelliottia_amnigena_S4_bc4__testmultiplegenomes.RAST.CDS.3592 or Lelliottia_amnigena_S4_bc4__testmultiplegenomes.RAST.CDS.3594

107. D-galactonate transport via proton symport (periplasm)
   H+ [extracellular_0] + D-Galactonate [extracellular_0] <-> H+ [cytosol_0] + D-Galactonate [cytosol_0]
   Genes: Lelliottia_amnigena_S4_bc4__testmultiplegenomes.RAST.CDS.2399

108. K plus importing ATPase, EC 3.6.3.10, 3.6.3.12, 7.2.2.d
   H2O [cytosol_0] + ATP [cytosol_0] + K+ [extracellular_0] -> ADP [cytosol_0] + Phosphate [cytosol_0] + H+ [cytosol_0] + K+ [cytosol_0]
   Genes: Lelliottia_amnigena_S4_bc4__testmultiplegenomes.RAST.CDS.3623 or Lelliottia_amnigena_S4_bc4__testmultiplegenomes.RAST.CDS.3622 or Lelliottia_amnigena_S4_bc4__testmultiplegenomes.RAST.CDS.3624

109. iron (II) transport via diffusion (extracellular to periplasm)
   Fe2+ [cytosol_0] <-> Fe2+ [extracellular_0]
   Genes: Lelliottia_amnigena_S4_bc4__testmultiplegenomes.RAST.CDS.3942 or (Lelliottia_amnigena_S4_bc4__testmultiplegenomes.RAST.CDS.2019 or Lelliottia_amnigena_S4_bc4__testmultiplegenomes.RAST.CDS.2018)

110. Maltose-ABC transport, EC 3.6.3.18, 3.6.3.19, 3.A.1.1.-
   H2O [cytosol_0] + ATP [cytosol_0] + Maltose [extracellular_0] -> ADP [cytosol_0] + Phosphate [cytosol_0] + H+ [cytosol_0] + Maltose [cytosol_0]
   Genes: Lelliottia_amnigena_S4_bc4__testmultiplegenomes.RAST.CDS.2664 or (Lelliottia_amnigena_S4_bc4__testmultiplegenomes.RAST.CDS.3257 or Lelliottia_amnigena_S4_bc4__testmultiplegenomes.RAST.CDS.1452) or Lelliottia_amnigena_S4_bc4__testmultiplegenomes.RAST.CDS.2666 or Lelliottia_amnigena_S4_bc4__testmultiplegenomes.RAST.CDS.2663 or (Lelliottia_amnigena_S4_bc4__testmultiplegenomes.RAST.CDS.3257 or Lelliottia_amnigena_S4_bc4__testmultiplegenomes.RAST.CDS.1451) or Lelliottia_amnigena_S4_bc4__testmultiplegenomes.RAST.CDS.2665 or Lelliottia_amnigena_S4_bc4__testmultiplegenomes.RAST.CDS.2662

111. Isethionate transport via ABC system
   H2O [cytosol_0] + ATP [cytosol_0] + Isethionate [extracellular_0] -> ADP [cytosol_0] + Phosphate [cytosol_0] + H+ [cytosol_0] + Isethionate [cytosol_0]
   Genes: Lelliottia_amnigena_S4_bc4__testmultiplegenomes.RAST.CDS.3857 or Lelliottia_amnigena_S4_bc4__testmultiplegenomes.RAST.CDS.3855 or Lelliottia_amnigena_S4_bc4__testmultiplegenomes.RAST.CDS.3854

112. butanesulfonate transport via ABC system
   H2O [cytosol_0] + ATP [cytosol_0] + butanesulfonate [extracellular_0] -> ADP [cytosol_0] + Phosphate [cytosol_0] + H+ [cytosol_0] + butanesulfonate [cytosol_0]
   Genes: Lelliottia_amnigena_S4_bc4__testmultiplegenomes.RAST.CDS.3857 or Lelliottia_amnigena_S4_bc4__testmultiplegenomes.RAST.CDS.3855 or Lelliottia_amnigena_S4_bc4__testmultiplegenomes.RAST.CDS.3854

113. Glycine betaine transport via ABC system, EC 3.A.1.12.-
   H2O [cytosol_0] + ATP [cytosol_0] + BET [extracellular_0] -> ADP [cytosol_0] + Phosphate [cytosol_0] + H+ [cytosol_0] + BET [cytosol_0]
   Genes: Lelliottia_amnigena_S4_bc4__testmultiplegenomes.RAST.CDS.826 or Lelliottia_amnigena_S4_bc4__testmultiplegenomes.RAST.CDS.827 or Lelliottia_amnigena_S4_bc4__testmultiplegenomes.RAST.CDS.828 or Lelliottia_amnigena_S4_bc4__testmultiplegenomes.RAST.CDS.1308 or Lelliottia_amnigena_S4_bc4__testmultiplegenomes.RAST.CDS.1306 or Lelliottia_amnigena_S4_bc4__testmultiplegenomes.RAST.CDS.1307 or Lelliottia_amnigena_S4_bc4__testmultiplegenomes.RAST.CDS.825

114. Glycine betaine transport via proton symport reversible, EC 2.A.1.6.-
   H+ [extracellular_0] + BET [extracellular_0] <-> H+ [cytosol_0] + BET [cytosol_0]
   Genes: Lelliottia_amnigena_S4_bc4__testmultiplegenomes.RAST.CDS.2742 or Lelliottia_amnigena_S4_bc4__testmultiplegenomes.RAST.CDS.2741 or Lelliottia_amnigena_S4_bc4__testmultiplegenomes.RAST.CDS.3032

115. L-tryptophan transport in via proton symport, EC 2.A.3.1.-
   L-Tryptophan [extracellular_0] + H+ [extracellular_0] <-> L-Tryptophan [cytosol_0] + H+ [cytosol_0]
   Genes: Lelliottia_amnigena_S4_bc4__testmultiplegenomes.RAST.CDS.1773 or Lelliottia_amnigena_S4_bc4__testmultiplegenomes.RAST.CDS.3123

116. sulfate transporting ATPase, EC 3.6.3.25
   H2O [cytosol_0] + ATP [cytosol_0] + Sulfate [extracellular_0] -> ADP [cytosol_0] + Phosphate [cytosol_0] + Sulfate [cytosol_0] + H+ [cytosol_0]
   Genes: (Lelliottia_amnigena_S4_bc4__testmultiplegenomes.RAST.CDS.1035 and Lelliottia_amnigena_S4_bc4__testmultiplegenomes.RAST.CDS.1038 and Lelliottia_amnigena_S4_bc4__testmultiplegenomes.RAST.CDS.1036 and Lelliottia_amnigena_S4_bc4__testmultiplegenomes.RAST.CDS.1037) or Lelliottia_amnigena_S4_bc4__testmultiplegenomes.RAST.CDS.1027

117. ATP phosphohydrolase ferric ion transporting, EC 3.6.3.30, 7.2.2.e
   H2O [cytosol_0] + ATP [cytosol_0] + fe3 [extracellular_0] -> ADP [cytosol_0] + Phosphate [cytosol_0] + H+ [cytosol_0] + fe3 [cytosol_0]
   Genes: unknown gene

118. Tetradecanoate transport via proton symport
   H+ [extracellular_0] + Myristic acid [extracellular_0] <-> H+ [cytosol_0] + Myristic acid [cytosol_0]
   Genes: Lelliottia_amnigena_S4_bc4__testmultiplegenomes.RAST.CDS.4592 or Lelliottia_amnigena_S4_bc4__testmultiplegenomes.RAST.CDS.1000

119. D glucarate transport via proton symport reversible, EC 2.A.3.1.-
   H+ [extracellular_0] + D-Glucarate [extracellular_0] <-> H+ [cytosol_0] + D-Glucarate [cytosol_0]
   Genes: Lelliottia_amnigena_S4_bc4__testmultiplegenomes.RAST.CDS.1397 or Lelliottia_amnigena_S4_bc4__testmultiplegenomes.RAST.CDS.1743 or Lelliottia_amnigena_S4_bc4__testmultiplegenomes.RAST.CDS.1744

120. phosphonate transporting ATPase, EC 3.6.3.28, 7.3.2.2
   H2O [cytosol_0] + ATP [cytosol_0] + Phosphonate [extracellular_0] -> ADP [cytosol_0] + Phosphate [cytosol_0] + H+ [cytosol_0] + Phosphonate [cytosol_0]
   Genes: Lelliottia_amnigena_S4_bc4__testmultiplegenomes.RAST.CDS.2733 or Lelliottia_amnigena_S4_bc4__testmultiplegenomes.RAST.CDS.2732 or Lelliottia_amnigena_S4_bc4__testmultiplegenomes.RAST.CDS.2731

121. manganese transport in via proton symport, EC 2.A.55.-.-
   Mn2+ [extracellular_0] + H+ [extracellular_0] -> Mn2+ [cytosol_0] + H+ [cytosol_0]
   Genes: Lelliottia_amnigena_S4_bc4__testmultiplegenomes.RAST.CDS.1015

122. Guanosine ion-coupled transport
   H+ [extracellular_0] + Guanosine [extracellular_0] <-> H+ [cytosol_0] + Guanosine [cytosol_0]
   Genes: Lelliottia_amnigena_S4_bc4__testmultiplegenomes.RAST.CDS.1538

123. L-methionine S-oxide transport via ABC system
   H2O [cytosol_0] + ATP [cytosol_0] + L-Methionine S-oxide [extracellular_0] -> ADP [cytosol_0] + Phosphate [cytosol_0] + H+ [cytosol_0] + L-Methionine S-oxide [cytosol_0]
   Genes: (Lelliottia_amnigena_S4_bc4__testmultiplegenomes.RAST.CDS.3414 or Lelliottia_amnigena_S4_bc4__testmultiplegenomes.RAST.CDS.3209 or Lelliottia_amnigena_S4_bc4__testmultiplegenomes.RAST.CDS.4218) and (Lelliottia_amnigena_S4_bc4__testmultiplegenomes.RAST.CDS.4219 or Lelliottia_amnigena_S4_bc4__testmultiplegenomes.RAST.CDS.3412 or Lelliottia_amnigena_S4_bc4__testmultiplegenomes.RAST.CDS.4220 or Lelliottia_amnigena_S4_bc4__testmultiplegenomes.RAST.CDS.3208)

124. chloride (Cl-1) transport via diffusion (extracellular to periplasm)
   Cl- [cytosol_0] <-> Cl- [extracellular_0]
   Genes: (Lelliottia_amnigena_S4_bc4__testmultiplegenomes.RAST.CDS.2202 or Lelliottia_amnigena_S4_bc4__testmultiplegenomes.RAST.CDS.3036 or Lelliottia_amnigena_S4_bc4__testmultiplegenomes.RAST.CDS.2203 or Lelliottia_amnigena_S4_bc4__testmultiplegenomes.RAST.CDS.1011) or (Lelliottia_amnigena_S4_bc4__testmultiplegenomes.RAST.CDS.1011 or Lelliottia_amnigena_S4_bc4__testmultiplegenomes.RAST.CDS.2203 or Lelliottia_amnigena_S4_bc4__testmultiplegenomes.RAST.CDS.2202 or Lelliottia_amnigena_S4_bc4__testmultiplegenomes.RAST.CDS.3036)

125. Mercury (Hg+2) ABC transporter (periplasm)
   H2O [cytosol_0] + ATP [cytosol_0] + Hg2+ [cytosol_0] -> ADP [cytosol_0] + Phosphate [cytosol_0] + H+ [cytosol_0] + Hg2+ [extracellular_0]
   Genes: Lelliottia_amnigena_S4_bc4__testmultiplegenomes.RAST.CDS.3401 or Lelliottia_amnigena_S4_bc4__testmultiplegenomes.RAST.CDS.2075

126. D-malate transport in via proton symport
   H+ [extracellular_0] + D-Malate [extracellular_0] <-> H+ [cytosol_0] + D-Malate [cytosol_0]
   Genes: Lelliottia_amnigena_S4_bc4__testmultiplegenomes.RAST.CDS.2132

127. ATP phosphohydrolase polar amino acid importing, EC 3.6.3.21, 3.A.1.3.-
   H2O [cytosol_0] + ATP [cytosol_0] + L-Arginine [extracellular_0] -> ADP [cytosol_0] + Phosphate [cytosol_0] + L-Arginine [cytosol_0] + H+ [cytosol_0]
   Genes: Lelliottia_amnigena_S4_bc4__testmultiplegenomes.RAST.CDS.3774 or (Lelliottia_amnigena_S4_bc4__testmultiplegenomes.RAST.CDS.3776 or Lelliottia_amnigena_S4_bc4__testmultiplegenomes.RAST.CDS.3777) or Lelliottia_amnigena_S4_bc4__testmultiplegenomes.RAST.CDS.3773 or Lelliottia_amnigena_S4_bc4__testmultiplegenomes.RAST.CDS.3775 or Lelliottia_amnigena_S4_bc4__testmultiplegenomes.RAST.CDS.3772

128. monosaccharide transporting ATPase, EC 3.6.3.17
   H2O [cytosol_0] + ATP [cytosol_0] + D-Ribose [extracellular_0] -> ADP [cytosol_0] + Phosphate [cytosol_0] + H+ [cytosol_0] + D-Ribose [cytosol_0]
   Genes: Lelliottia_amnigena_S4_bc4__testmultiplegenomes.RAST.CDS.2349 or Lelliottia_amnigena_S4_bc4__testmultiplegenomes.RAST.CDS.2348 or Lelliottia_amnigena_S4_bc4__testmultiplegenomes.RAST.CDS.2351 or Lelliottia_amnigena_S4_bc4__testmultiplegenomes.RAST.CDS.2350

129. Hypoxanthine ion-coupled transport
   H+ [extracellular_0] + HYXN [extracellular_0] <-> H+ [cytosol_0] + HYXN [cytosol_0]
   Genes: Lelliottia_amnigena_S4_bc4__testmultiplegenomes.RAST.CDS.2695

130. sulfoacetate transport via ABC system
   H2O [cytosol_0] + ATP [cytosol_0] + Sulfoacetate [extracellular_0] -> ADP [cytosol_0] + Phosphate [cytosol_0] + H+ [cytosol_0] + Sulfoacetate [cytosol_0]
   Genes: Lelliottia_amnigena_S4_bc4__testmultiplegenomes.RAST.CDS.3857 or Lelliottia_amnigena_S4_bc4__testmultiplegenomes.RAST.CDS.3855 or Lelliottia_amnigena_S4_bc4__testmultiplegenomes.RAST.CDS.3854

131. thiosulfate transport via ABC system, EC 3.6.3.25, 7.3.2.d
   H2O [cytosol_0] + ATP [cytosol_0] + H2S2O3 [extracellular_0] -> ADP [cytosol_0] + Phosphate [cytosol_0] + H+ [cytosol_0] + H2S2O3 [cytosol_0]
   Genes: Lelliottia_amnigena_S4_bc4__testmultiplegenomes.RAST.CDS.1035 or Lelliottia_amnigena_S4_bc4__testmultiplegenomes.RAST.CDS.1038

132. maltohexaose transport via ABC system (periplasm)
   H2O [cytosol_0] + ATP [cytosol_0] + Maltohexaose [extracellular_0] -> ADP [cytosol_0] + Phosphate [cytosol_0] + H+ [cytosol_0] + Maltohexaose [cytosol_0]
   Genes: Lelliottia_amnigena_S4_bc4__testmultiplegenomes.RAST.CDS.2666 or Lelliottia_amnigena_S4_bc4__testmultiplegenomes.RAST.CDS.2665

133. TYRt6, EC 2.A.3.1.-
   H+ [extracellular_0] + L-Tyrosine [extracellular_0] <-> H+ [cytosol_0] + L-Tyrosine [cytosol_0]
   Genes: Lelliottia_amnigena_S4_bc4__testmultiplegenomes.RAST.CDS.3123 or (Lelliottia_amnigena_S4_bc4__testmultiplegenomes.RAST.CDS.520 or Lelliottia_amnigena_S4_bc4__testmultiplegenomes.RAST.CDS.519)

134. potassium transport out via proton antiport, EC 2.A.37.-.-
   H+ [extracellular_0] + K+ [cytosol_0] -> H+ [cytosol_0] + K+ [extracellular_0]
   Genes: Lelliottia_amnigena_S4_bc4__testmultiplegenomes.RAST.CDS.1959 or Lelliottia_amnigena_S4_bc4__testmultiplegenomes.RAST.CDS.3056

135. ABC type manganese permease complex, EC 3.6.3.35, 3.A.1.15.-, 7.2.2.c
   H2O [cytosol_0] + ATP [cytosol_0] + Mn2+ [extracellular_0] -> ADP [cytosol_0] + Phosphate [cytosol_0] + Mn2+ [cytosol_0] + H+ [cytosol_0]
   Genes: Lelliottia_amnigena_S4_bc4__testmultiplegenomes.RAST.CDS.3512 and Lelliottia_amnigena_S4_bc4__testmultiplegenomes.RAST.CDS.3510 and Lelliottia_amnigena_S4_bc4__testmultiplegenomes.RAST.CDS.3509 and Lelliottia_amnigena_S4_bc4__testmultiplegenomes.RAST.CDS.3511

136. Vitamin ABC transport
   H2O [cytosol_0] + ATP [cytosol_0] + Vitamin B12 [extracellular_0] -> ADP [cytosol_0] + Phosphate [cytosol_0] + H+ [cytosol_0] + Vitamin B12 [cytosol_0]
   Genes: (Lelliottia_amnigena_S4_bc4__testmultiplegenomes.RAST.CDS.3168 or Lelliottia_amnigena_S4_bc4__testmultiplegenomes.RAST.CDS.3167) or Lelliottia_amnigena_S4_bc4__testmultiplegenomes.RAST.CDS.4152 or Lelliottia_amnigena_S4_bc4__testmultiplegenomes.RAST.CDS.4175

137. methanesulfonate transport via ABC system
   H2O [cytosol_0] + ATP [cytosol_0] + methanesulfonate [extracellular_0] -> ADP [cytosol_0] + Phosphate [cytosol_0] + H+ [cytosol_0] + methanesulfonate [cytosol_0]
   Genes: Lelliottia_amnigena_S4_bc4__testmultiplegenomes.RAST.CDS.3857 or Lelliottia_amnigena_S4_bc4__testmultiplegenomes.RAST.CDS.3855 or Lelliottia_amnigena_S4_bc4__testmultiplegenomes.RAST.CDS.3854

138. Uracil permease, EC 2.A.40.-.-
   H+ [extracellular_0] + Uracil [extracellular_0] <-> H+ [cytosol_0] + Uracil [cytosol_0]
   Genes: Lelliottia_amnigena_S4_bc4__testmultiplegenomes.RAST.CDS.3927 or Lelliottia_amnigena_S4_bc4__testmultiplegenomes.RAST.CDS.1075 or Lelliottia_amnigena_S4_bc4__testmultiplegenomes.RAST.CDS.1075

139. ATP phosphohydrolase polar amino acid importing, EC 3.6.3.21, 7.4.2.1
   H2O [cytosol_0] + ATP [cytosol_0] + L-Glutamine [extracellular_0] -> ADP [cytosol_0] + Phosphate [cytosol_0] + L-Glutamine [cytosol_0] + H+ [cytosol_0]
   Genes: Lelliottia_amnigena_S4_bc4__testmultiplegenomes.RAST.CDS.3711 or Lelliottia_amnigena_S4_bc4__testmultiplegenomes.RAST.CDS.3713 or Lelliottia_amnigena_S4_bc4__testmultiplegenomes.RAST.CDS.3712

140. L-glutamine reversible transport via proton symport
   L-Glutamine [extracellular_0] + H+ [extracellular_0] <-> L-Glutamine [cytosol_0] + H+ [cytosol_0]
   Genes: unknown gene

141. Octadecanoate transport via proton symport
   H+ [extracellular_0] + ocdca [extracellular_0] <-> H+ [cytosol_0] + ocdca [cytosol_0]
   Genes: Lelliottia_amnigena_S4_bc4__testmultiplegenomes.RAST.CDS.4592 or Lelliottia_amnigena_S4_bc4__testmultiplegenomes.RAST.CDS.1000

142. Methanol diffusion
   Methanol [extracellular_0] <-> Methanol [cytosol_0]
   Genes: unknown gene

143. Potassium uptake, EC 1.A.1.-.-
   K+ [cytosol_0] -> K+ [extracellular_0]
   Genes: Lelliottia_amnigena_S4_bc4__testmultiplegenomes.RAST.CDS.3710

144. thymine transport in/out via proton symport
   H+ [extracellular_0] + Thymine [extracellular_0] <-> H+ [cytosol_0] + Thymine [cytosol_0]
   Genes: Lelliottia_amnigena_S4_bc4__testmultiplegenomes.RAST.CDS.3927

145. Lactose transport via proton symport (periplasm)
   H+ [extracellular_0] + LACT [extracellular_0] <-> H+ [cytosol_0] + LACT [cytosol_0]
   Genes: Lelliottia_amnigena_S4_bc4__testmultiplegenomes.RAST.CDS.2301

146. L-rhamnose transport via proton symport
   H+ [extracellular_0] + L-Rhamnose [extracellular_0] <-> H+ [cytosol_0] + L-Rhamnose [cytosol_0]
   Genes: Lelliottia_amnigena_S4_bc4__testmultiplegenomes.RAST.CDS.2287

147. thiamine transport via ABC system, EC 7.6.2.p
   H2O [cytosol_0] + ATP [cytosol_0] + Thiamin [extracellular_0] -> ADP [cytosol_0] + Phosphate [cytosol_0] + H+ [cytosol_0] + Thiamin [cytosol_0]
   Genes: Lelliottia_amnigena_S4_bc4__testmultiplegenomes.RAST.CDS.3074 and Lelliottia_amnigena_S4_bc4__testmultiplegenomes.RAST.CDS.3075 and Lelliottia_amnigena_S4_bc4__testmultiplegenomes.RAST.CDS.3073

148. Thiamine transporter
   Thiamin [extracellular_0] + H+ [extracellular_0] <-> Thiamin [cytosol_0] + H+ [cytosol_0]
   Genes: unknown gene

149. PHEt6, EC 2.A.3.1.-
   L-Phenylalanine [extracellular_0] + H+ [extracellular_0] <-> L-Phenylalanine [cytosol_0] + H+ [cytosol_0]
   Genes: Lelliottia_amnigena_S4_bc4__testmultiplegenomes.RAST.CDS.3123 and Lelliottia_amnigena_S4_bc4__testmultiplegenomes.RAST.CDS.3455

150. Maltose permease MAL31, EC 2.A.56.-.-
   H+ [extracellular_0] + L-Malate [extracellular_0] <-> H+ [cytosol_0] + L-Malate [cytosol_0]
   Genes: (Lelliottia_amnigena_S4_bc4__testmultiplegenomes.RAST.CDS.507 or Lelliottia_amnigena_S4_bc4__testmultiplegenomes.RAST.CDS.508) or Lelliottia_amnigena_S4_bc4__testmultiplegenomes.RAST.CDS.2758

151. Fucose 1-phosphate transport via phosphate antiport
   2 Phosphate [cytosol_0] + L-Fucose 1-phosphate [extracellular_0] <-> 2 Phosphate [extracellular_0] + L-Fucose 1-phosphate [cytosol_0]
   Genes: Lelliottia_amnigena_S4_bc4__testmultiplegenomes.RAST.CDS.2424

152. shikimate transport in via proton symport (periplasm)
   H+ [extracellular_0] + Shikimate [extracellular_0] <-> H+ [cytosol_0] + Shikimate [cytosol_0]
   Genes: Lelliottia_amnigena_S4_bc4__testmultiplegenomes.RAST.CDS.694

153. adenine transport in via proton symport
   H+ [extracellular_0] + Adenine [extracellular_0] <-> H+ [cytosol_0] + Adenine [cytosol_0]
   Genes: Lelliottia_amnigena_S4_bc4__testmultiplegenomes.RAST.CDS.2381 or Lelliottia_amnigena_S4_bc4__testmultiplegenomes.RAST.CDS.1538

154. L-cystine transport via ABC system, EC 3.A.1.3.-
   H2O [cytosol_0] + ATP [cytosol_0] + L-Cystine [extracellular_0] <-> ADP [cytosol_0] + Phosphate [cytosol_0] + H+ [cytosol_0] + L-Cystine [cytosol_0]
   Genes: Lelliottia_amnigena_S4_bc4__testmultiplegenomes.RAST.CDS.538 or Lelliottia_amnigena_S4_bc4__testmultiplegenomes.RAST.CDS.540 or Lelliottia_amnigena_S4_bc4__testmultiplegenomes.RAST.CDS.537

155. Reduced glutathione via ABC system (periplasm), EC 7.4.2.i
   H2O [cytosol_0] + ATP [cytosol_0] + GSH [extracellular_0] -> ADP [cytosol_0] + Phosphate [cytosol_0] + GSH [cytosol_0] + H+ [cytosol_0]
   Genes: Lelliottia_amnigena_S4_bc4__testmultiplegenomes.RAST.CDS.3742 or (Lelliottia_amnigena_S4_bc4__testmultiplegenomes.RAST.CDS.3743 or Lelliottia_amnigena_S4_bc4__testmultiplegenomes.RAST.CDS.3744) or Lelliottia_amnigena_S4_bc4__testmultiplegenomes.RAST.CDS.3740 or Lelliottia_amnigena_S4_bc4__testmultiplegenomes.RAST.CDS.3741

156. Adenosylcobalamin transport via ABC system (periplasm), EC 3.6.3.33
   H2O [cytosol_0] + ATP [cytosol_0] + Calomide [extracellular_0] -> ADP [cytosol_0] + Phosphate [cytosol_0] + H+ [cytosol_0] + Calomide [cytosol_0]
   Genes: Lelliottia_amnigena_S4_bc4__testmultiplegenomes.RAST.CDS.4152 or (Lelliottia_amnigena_S4_bc4__testmultiplegenomes.RAST.CDS.3167 or Lelliottia_amnigena_S4_bc4__testmultiplegenomes.RAST.CDS.3168) or Lelliottia_amnigena_S4_bc4__testmultiplegenomes.RAST.CDS.4175

157. D-alanyl-D-alanine (DalaDala) transport via ABC system (periplasm), EC 3.6.3.23
   H2O [cytosol_0] + ATP [cytosol_0] + Ala-Ala [extracellular_0] -> ADP [cytosol_0] + Phosphate [cytosol_0] + H+ [cytosol_0] + Ala-Ala [cytosol_0]
   Genes: (Lelliottia_amnigena_S4_bc4__testmultiplegenomes.RAST.CDS.2602 or Lelliottia_amnigena_S4_bc4__testmultiplegenomes.RAST.CDS.2603) or Lelliottia_amnigena_S4_bc4__testmultiplegenomes.RAST.CDS.2605 or Lelliottia_amnigena_S4_bc4__testmultiplegenomes.RAST.CDS.2600 or Lelliottia_amnigena_S4_bc4__testmultiplegenomes.RAST.CDS.2601 or Lelliottia_amnigena_S4_bc4__testmultiplegenomes.RAST.CDS.2604

158. Chlorideproton antiport
   H+ [extracellular_0] + 2 Cl- [cytosol_0] -> H+ [cytosol_0] + 2 Cl- [extracellular_0]
   Genes: Lelliottia_amnigena_S4_bc4__testmultiplegenomes.RAST.CDS.3164

159. Transport of 4 hydroxybenzoate
   H+ [extracellular_0] + 4-Hydroxybenzoate [cytosol_0] <-> H+ [cytosol_0] + 4-Hydroxybenzoate [extracellular_0]
   Genes: Lelliottia_amnigena_S4_bc4__testmultiplegenomes.RAST.CDS.1858 or Lelliottia_amnigena_S4_bc4__testmultiplegenomes.RAST.CDS.1857

160. enterochelin transport (secretion)
   H+ [extracellular_0] + Enterobactin [cytosol_0] <-> H+ [cytosol_0] + Enterobactin [extracellular_0]
   Genes: Lelliottia_amnigena_S4_bc4__testmultiplegenomes.RAST.CDS.3522

161. Nicotinate transport Plasma membrane
   Niacin [extracellular_0] <-> Niacin [cytosol_0]
   Genes: unknown gene

162. Heme transport via ABC system
   H2O [cytosol_0] + ATP [cytosol_0] + Heme [extracellular_0] <-> Heme [cytosol_0] + Phosphate [cytosol_0] + ADP [cytosol_0] + H+ [cytosol_0]
   Genes: unknown gene

163. Biotin uptake
   H+ [extracellular_0] + BIOT [extracellular_0] <-> BIOT [cytosol_0] + H+ [cytosol_0]
   Genes: unknown gene

164. Pyridoxal transport
   Pyridoxal [extracellular_0] <-> Pyridoxal [cytosol_0]
   Genes: unknown gene

165. folate transport via proton simport
   H+ [extracellular_0] + Folate [extracellular_0] <-> H+ [cytosol_0] + Folate [cytosol_0]
   Genes: unknown gene

166. riboflavin transport in via proton symport
   H+ [extracellular_0] + Riboflavin [extracellular_0] <-> Riboflavin [cytosol_0] + H+ [cytosol_0]
   Genes: unknown gene

167. L-cysteine reversible transport via proton symport
   H+ [extracellular_0] + L-Cysteine [extracellular_0] <-> H+ [cytosol_0] + L-Cysteine [cytosol_0]
   Genes: unknown gene

168. S adenosylmethionine permease SAM3
   H+ [extracellular_0] + S-Adenosyl-L-methionine [extracellular_0] <-> S-Adenosyl-L-methionine [cytosol_0] + H+ [cytosol_0]
   Genes: unknown gene

169. Copper transporting ATPase, EC 3.6.3.-, 3.6.3.4, 3.A.3.-.-
   H2O [cytosol_0] + ATP [cytosol_0] + Cu2+ [cytosol_0] -> ADP [cytosol_0] + Phosphate [cytosol_0] + Cu2+ [extracellular_0] + H+ [cytosol_0]
   Genes: Lelliottia_amnigena_S4_bc4__testmultiplegenomes.RAST.CDS.2075 or Lelliottia_amnigena_S4_bc4__testmultiplegenomes.RAST.CDS.3401

170. Copper transport via ABC system
   H2O [cytosol_0] + ATP [cytosol_0] + Cu2+ [extracellular_0] -> ADP [cytosol_0] + Phosphate [cytosol_0] + Cu2+ [cytosol_0] + H+ [cytosol_0]
   Genes: Lelliottia_amnigena_S4_bc4__testmultiplegenomes.RAST.CDS.2075 or Lelliottia_amnigena_S4_bc4__testmultiplegenomes.RAST.CDS.3401

171. Transport of succinate extracellular, EC 2.A.56.-.-
   Succinate [extracellular_0] + H+ [extracellular_0] <-> Succinate [cytosol_0] + H+ [cytosol_0]
   Genes: Lelliottia_amnigena_S4_bc4__testmultiplegenomes.RAST.CDS.2132 or Lelliottia_amnigena_S4_bc4__testmultiplegenomes.RAST.CDS.3037 or Lelliottia_amnigena_S4_bc4__testmultiplegenomes.RAST.CDS.3559 or (Lelliottia_amnigena_S4_bc4__testmultiplegenomes.RAST.CDS.508 or Lelliottia_amnigena_S4_bc4__testmultiplegenomes.RAST.CDS.507) or Lelliottia_amnigena_S4_bc4__testmultiplegenomes.RAST.CDS.2078 or Lelliottia_amnigena_S4_bc4__testmultiplegenomes.RAST.CDS.2758

172. Citrate transport via succinate antiport (periplasm)
   Succinate [cytosol_0] + Citrate [extracellular_0] <-> Succinate [extracellular_0] + Citrate [cytosol_0]
   Genes: Lelliottia_amnigena_S4_bc4__testmultiplegenomes.RAST.CDS.593

173. Succintate transport via proton symport (3 H)
   Succinate [extracellular_0] + 3 H+ [extracellular_0] -> Succinate [cytosol_0] + 3 H+ [cytosol_0]
   Genes: (Lelliottia_amnigena_S4_bc4__testmultiplegenomes.RAST.CDS.507 or Lelliottia_amnigena_S4_bc4__testmultiplegenomes.RAST.CDS.508) or Lelliottia_amnigena_S4_bc4__testmultiplegenomes.RAST.CDS.2758

174. Na plus Proline L symporter
   L-Proline [extracellular_0] + Na+ [extracellular_0] <-> L-Proline [cytosol_0] + Na+ [cytosol_0]
   Genes: Lelliottia_amnigena_S4_bc4__testmultiplegenomes.RAST.CDS.3938

175. L-proline transport via diffusion (extracellular to periplasm)
   L-Proline [cytosol_0] -> L-Proline [extracellular_0]
   Genes: Lelliottia_amnigena_S4_bc4__testmultiplegenomes.RAST.CDS.2741 or Lelliottia_amnigena_S4_bc4__testmultiplegenomes.RAST.CDS.3032 or Lelliottia_amnigena_S4_bc4__testmultiplegenomes.RAST.CDS.2742

176. nonpolar amino acid transporting ATPase, EC 3.6.3.22
   H2O [cytosol_0] + ATP [cytosol_0] + L-Proline [extracellular_0] -> ADP [cytosol_0] + Phosphate [cytosol_0] + H+ [cytosol_0] + L-Proline [cytosol_0]
   Genes: Lelliottia_amnigena_S4_bc4__testmultiplegenomes.RAST.CDS.1306 or Lelliottia_amnigena_S4_bc4__testmultiplegenomes.RAST.CDS.1307 or Lelliottia_amnigena_S4_bc4__testmultiplegenomes.RAST.CDS.1308

177. L-proline transport in via proton symport
   H+ [cytosol_0] + L-Proline [cytosol_0] -> H+ [extracellular_0] + L-Proline [extracellular_0]
   Genes: (Lelliottia_amnigena_S4_bc4__testmultiplegenomes.RAST.CDS.3032 or Lelliottia_amnigena_S4_bc4__testmultiplegenomes.RAST.CDS.2741 or Lelliottia_amnigena_S4_bc4__testmultiplegenomes.RAST.CDS.2742) or Lelliottia_amnigena_S4_bc4__testmultiplegenomes.RAST.CDS.3296

178. Na plus glutamate symport
   L-Glutamate [extracellular_0] + Na+ [extracellular_0] <-> L-Glutamate [cytosol_0] + Na+ [cytosol_0]
   Genes: Lelliottia_amnigena_S4_bc4__testmultiplegenomes.RAST.CDS.2110

179. GLUt2
   L-Glutamate [cytosol_0] + H+ [cytosol_0] -> L-Glutamate [extracellular_0] + H+ [extracellular_0]
   Genes: Lelliottia_amnigena_S4_bc4__testmultiplegenomes.RAST.CDS.2703 or Lelliottia_amnigena_S4_bc4__testmultiplegenomes.RAST.CDS.2703

180. ATP phosphohydrolase polar amino acid importing, EC 3.6.3.21
   H2O [cytosol_0] + ATP [cytosol_0] + L-Glutamate [extracellular_0] -> ADP [cytosol_0] + Phosphate [cytosol_0] + L-Glutamate [cytosol_0] + H+ [cytosol_0]
   Genes: Lelliottia_amnigena_S4_bc4__testmultiplegenomes.RAST.CDS.3591 or Lelliottia_amnigena_S4_bc4__testmultiplegenomes.RAST.CDS.3593 or Lelliottia_amnigena_S4_bc4__testmultiplegenomes.RAST.CDS.3592 or Lelliottia_amnigena_S4_bc4__testmultiplegenomes.RAST.CDS.3594

181. nonpolar amino acid transporting ATPase, EC 3.6.3.22
   H2O [cytosol_0] + ATP [cytosol_0] + L-Leucine [extracellular_0] -> ADP [cytosol_0] + Phosphate [cytosol_0] + H+ [cytosol_0] + L-Leucine [cytosol_0]
   Genes: Lelliottia_amnigena_S4_bc4__testmultiplegenomes.RAST.CDS.2059 or Lelliottia_amnigena_S4_bc4__testmultiplegenomes.RAST.CDS.2058 or Lelliottia_amnigena_S4_bc4__testmultiplegenomes.RAST.CDS.2064 or (Lelliottia_amnigena_S4_bc4__testmultiplegenomes.RAST.CDS.4610 or Lelliottia_amnigena_S4_bc4__testmultiplegenomes.RAST.CDS.4622) or Lelliottia_amnigena_S4_bc4__testmultiplegenomes.RAST.CDS.2061 or Lelliottia_amnigena_S4_bc4__testmultiplegenomes.RAST.CDS.2060 or Lelliottia_amnigena_S4_bc4__testmultiplegenomes.RAST.CDS.2057

182. L-leucine transport in via proton antiport (vacuolar)
   H+ [extracellular_0] + L-Leucine [cytosol_0] <-> H+ [cytosol_0] + L-Leucine [extracellular_0]
   Genes: Lelliottia_amnigena_S4_bc4__testmultiplegenomes.RAST.CDS.2762

183. Branched chain amino acid:H+ symporter (Leucine)
   L-Leucine [extracellular_0] + H+ [extracellular_0] -> L-Leucine [cytosol_0] + H+ [cytosol_0]
   Genes: unknown gene

184. nonpolar amino acid transporting ATPase, EC 3.6.3.22
   H2O [cytosol_0] + ATP [cytosol_0] + L-Methionine [extracellular_0] -> ADP [cytosol_0] + Phosphate [cytosol_0] + L-Methionine [cytosol_0] + H+ [cytosol_0]
   Genes: ((Lelliottia_amnigena_S4_bc4__testmultiplegenomes.RAST.CDS.4219 or Lelliottia_amnigena_S4_bc4__testmultiplegenomes.RAST.CDS.4220 or Lelliottia_amnigena_S4_bc4__testmultiplegenomes.RAST.CDS.3208 or Lelliottia_amnigena_S4_bc4__testmultiplegenomes.RAST.CDS.3412) and (Lelliottia_amnigena_S4_bc4__testmultiplegenomes.RAST.CDS.4218 or Lelliottia_amnigena_S4_bc4__testmultiplegenomes.RAST.CDS.3209 or Lelliottia_amnigena_S4_bc4__testmultiplegenomes.RAST.CDS.3414)) or (Lelliottia_amnigena_S4_bc4__testmultiplegenomes.RAST.CDS.4217 or Lelliottia_amnigena_S4_bc4__testmultiplegenomes.RAST.CDS.3210 or Lelliottia_amnigena_S4_bc4__testmultiplegenomes.RAST.CDS.3413)

185. L-methionine transport out via proton antiport
   L-Methionine [cytosol_0] + H+ [extracellular_0] <-> L-Methionine [extracellular_0] + H+ [cytosol_0]
   Genes: Lelliottia_amnigena_S4_bc4__testmultiplegenomes.RAST.CDS.2762

186. L-methionine reversible transport via proton symport
   H+ [extracellular_0] + L-Methionine [extracellular_0] -> L-Methionine [cytosol_0] + H+ [cytosol_0]
   Genes: unknown gene

187. zinc transport via ABC system, EC 3.A.1.15.-, 7.2.2.s
   H2O [cytosol_0] + ATP [cytosol_0] + Zn2+ [extracellular_0] -> ADP [cytosol_0] + Phosphate [cytosol_0] + Zn2+ [cytosol_0] + H+ [cytosol_0]
   Genes: (Lelliottia_amnigena_S4_bc4__testmultiplegenomes.RAST.CDS.448 or Lelliottia_amnigena_S4_bc4__testmultiplegenomes.RAST.CDS.1326) or (Lelliottia_amnigena_S4_bc4__testmultiplegenomes.RAST.CDS.450 or Lelliottia_amnigena_S4_bc4__testmultiplegenomes.RAST.CDS.1327) or (Lelliottia_amnigena_S4_bc4__testmultiplegenomes.RAST.CDS.1328 or Lelliottia_amnigena_S4_bc4__testmultiplegenomes.RAST.CDS.449)

188. ZN2t4
   Zn2+ [cytosol_0] + H+ [extracellular_0] + K+ [extracellular_0] <-> Zn2+ [extracellular_0] + H+ [cytosol_0] + K+ [cytosol_0]
   Genes: Lelliottia_amnigena_S4_bc4__testmultiplegenomes.RAST.CDS.3657

189. spermidine transport via ABC system, EC 3.6.3.31
   H2O [cytosol_0] + ATP [cytosol_0] + Spermidine [extracellular_0] -> ADP [cytosol_0] + Phosphate [cytosol_0] + H+ [cytosol_0] + Spermidine [cytosol_0]
   Genes: (Lelliottia_amnigena_S4_bc4__testmultiplegenomes.RAST.CDS.3765 and Lelliottia_amnigena_S4_bc4__testmultiplegenomes.RAST.CDS.3767 and Lelliottia_amnigena_S4_bc4__testmultiplegenomes.RAST.CDS.3766) or Lelliottia_amnigena_S4_bc4__testmultiplegenomes.RAST.CDS.4044 or Lelliottia_amnigena_S4_bc4__testmultiplegenomes.RAST.CDS.4043 or Lelliottia_amnigena_S4_bc4__testmultiplegenomes.RAST.CDS.4046 or Lelliottia_amnigena_S4_bc4__testmultiplegenomes.RAST.CDS.4045

190. spermidine transport in via proton antiport
   H+ [extracellular_0] + Spermidine [cytosol_0] <-> H+ [cytosol_0] + Spermidine [extracellular_0]
   Genes: Lelliottia_amnigena_S4_bc4__testmultiplegenomes.RAST.CDS.4448 or Lelliottia_amnigena_S4_bc4__testmultiplegenomes.RAST.CDS.4449

191. Pantothenate sodium symporter (periplasm)
   PAN [extracellular_0] + Na+ [extracellular_0] <-> PAN [cytosol_0] + Na+ [cytosol_0]
   Genes: Lelliottia_amnigena_S4_bc4__testmultiplegenomes.RAST.CDS.1877

192. Pantothenate reversible transport via proton symport
   PAN [cytosol_0] + H+ [cytosol_0] -> H+ [extracellular_0] + PAN [extracellular_0]
   Genes: unknown gene

193. ATP phosphohydrolase polar amino acid importing, EC 3.6.3.21
   H2O [cytosol_0] + ATP [cytosol_0] + L-Lysine [extracellular_0] -> ADP [cytosol_0] + Phosphate [cytosol_0] + L-Lysine [cytosol_0] + H+ [cytosol_0]
   Genes: Lelliottia_amnigena_S4_bc4__testmultiplegenomes.RAST.CDS.971 or Lelliottia_amnigena_S4_bc4__testmultiplegenomes.RAST.CDS.969 or Lelliottia_amnigena_S4_bc4__testmultiplegenomes.RAST.CDS.970 or Lelliottia_amnigena_S4_bc4__testmultiplegenomes.RAST.CDS.967 or Lelliottia_amnigena_S4_bc4__testmultiplegenomes.RAST.CDS.968

194. L-lysine transport in via proton symport (periplasm)
   L-Lysine [extracellular_0] + H+ [extracellular_0] <-> L-Lysine [cytosol_0] + H+ [cytosol_0]
   Genes: Lelliottia_amnigena_S4_bc4__testmultiplegenomes.RAST.CDS.858

195. L lysine transport out via proton antiport reversible
   L-Lysine [cytosol_0] + H+ [extracellular_0] -> L-Lysine [extracellular_0] + H+ [cytosol_0]
   Genes: Lelliottia_amnigena_S4_bc4__testmultiplegenomes.RAST.CDS.2753

196. Mg2 plus importing ATPase, EC 3.6.3.2, 7.2.2.m
   H2O [cytosol_0] + ATP [cytosol_0] + Mg [extracellular_0] -> ADP [cytosol_0] + Phosphate [cytosol_0] + H+ [cytosol_0] + Mg [cytosol_0]
   Genes: unknown gene

197. magnesium transport in/out via permease (no H+), EC 1.A.35.-.-
   Mg [cytosol_0] <-> Mg [extracellular_0]
   Genes: Lelliottia_amnigena_S4_bc4__testmultiplegenomes.RAST.CDS.2189

198. Cobalt-ABC transport
   H2O [cytosol_0] + ATP [cytosol_0] + Co2+ [extracellular_0] -> ADP [cytosol_0] + Phosphate [cytosol_0] + H+ [cytosol_0] + Co2+ [cytosol_0]
   Genes: Lelliottia_amnigena_S4_bc4__testmultiplegenomes.RAST.CDS.1358 or Lelliottia_amnigena_S4_bc4__testmultiplegenomes.RAST.CDS.1359 or Lelliottia_amnigena_S4_bc4__testmultiplegenomes.RAST.CDS.1357

199. cobalt (Co+2) transport via diffusion (extracellular to periplasm)
   Co2+ [cytosol_0] <-> Co2+ [extracellular_0]
   Genes: Lelliottia_amnigena_S4_bc4__testmultiplegenomes.RAST.CDS.2189

200. nonpolar amino acid transporting ATPase, EC 3.6.3.22
   H2O [cytosol_0] + ATP [cytosol_0] + L-Isoleucine [extracellular_0] -> ADP [cytosol_0] + Phosphate [cytosol_0] + H+ [cytosol_0] + L-Isoleucine [cytosol_0]
   Genes: Lelliottia_amnigena_S4_bc4__testmultiplegenomes.RAST.CDS.2059 or Lelliottia_amnigena_S4_bc4__testmultiplegenomes.RAST.CDS.2058 or Lelliottia_amnigena_S4_bc4__testmultiplegenomes.RAST.CDS.2064 or Lelliottia_amnigena_S4_bc4__testmultiplegenomes.RAST.CDS.2060 or (Lelliottia_amnigena_S4_bc4__testmultiplegenomes.RAST.CDS.4610 or Lelliottia_amnigena_S4_bc4__testmultiplegenomes.RAST.CDS.4622) or Lelliottia_amnigena_S4_bc4__testmultiplegenomes.RAST.CDS.2057

201. L-isoleucine transport in via proton antiport (vacuolar)
   H+ [extracellular_0] + L-Isoleucine [cytosol_0] <-> H+ [cytosol_0] + L-Isoleucine [extracellular_0]
   Genes: Lelliottia_amnigena_S4_bc4__testmultiplegenomes.RAST.CDS.2762

202. Branched chain amino acid:H+ symporter (Isoleucine)
   H+ [extracellular_0] + L-Isoleucine [extracellular_0] -> H+ [cytosol_0] + L-Isoleucine [cytosol_0]
   Genes: unknown gene

203. nonpolar amino acid transporting ATPase, EC 3.6.3.22
   H2O [cytosol_0] + ATP [cytosol_0] + L-Valine [extracellular_0] -> ADP [cytosol_0] + Phosphate [cytosol_0] + H+ [cytosol_0] + L-Valine [cytosol_0]
   Genes: Lelliottia_amnigena_S4_bc4__testmultiplegenomes.RAST.CDS.2059 or Lelliottia_amnigena_S4_bc4__testmultiplegenomes.RAST.CDS.2058 or Lelliottia_amnigena_S4_bc4__testmultiplegenomes.RAST.CDS.2064 or Lelliottia_amnigena_S4_bc4__testmultiplegenomes.RAST.CDS.2060 or (Lelliottia_amnigena_S4_bc4__testmultiplegenomes.RAST.CDS.4622 or Lelliottia_amnigena_S4_bc4__testmultiplegenomes.RAST.CDS.4610) or Lelliottia_amnigena_S4_bc4__testmultiplegenomes.RAST.CDS.2057

204. L-valine:proton antiport
   H+ [extracellular_0] + L-Valine [cytosol_0] <-> H+ [cytosol_0] + L-Valine [extracellular_0]
   Genes: Lelliottia_amnigena_S4_bc4__testmultiplegenomes.RAST.CDS.2762

205. L-valine transport in via proton symport
   H+ [extracellular_0] + L-Valine [extracellular_0] -> H+ [cytosol_0] + L-Valine [cytosol_0]
   Genes: unknown gene

Subsystem: Transport